Glycolysis in Thiohalophilus thiocyanatoxydans

Class: Carbohydrate degradation. Proteins placed by automatic annotation (unreviewed entries).

Sub-pathway: D-glyceraldehyde 3-phosphate and glycerone phosphate from D-glucose
Step 2 of 4: glucose-6-phosphate isomerase (EC 5.3.1.9). Genes: pgi (EDC23_1608, A0A4R8IMQ1)
  alpha-D-glucose 6-phosphate = beta-D-fructose 6-phosphate [RHEA:11816]
Step 3 of 4: diphosphate--fructose-6-phosphate 1-phosphotransferase (EC 2.7.1.90). Genes: pfp (EDC23_0249, A0A4R8ITD4)
  beta-D-fructose 6-phosphate + diphosphate = beta-D-fructose 1,6-bisphosphate + phosphate + H(+) [RHEA:13613]
Step 4 of 4: fructose-bisphosphate aldolase (EC 4.1.2.13). Genes: EDC23_2049 (A0A4R8IIL9), EDC23_0566 (A0A4R8IUT6)
  beta-D-fructose 1,6-bisphosphate = D-glyceraldehyde 3-phosphate + dihydroxyacetone phosphate [RHEA:14729]

Sub-pathway: D-glyceraldehyde 3-phosphate from glycerone phosphate
Step 1 of 1: triose-phosphate isomerase (EC 5.3.1.1). Genes: tpiA (EDC23_0852, A0A4R8ISW8)
  D-glyceraldehyde 3-phosphate = dihydroxyacetone phosphate [RHEA:18585]

Sub-pathway: pyruvate from D-glyceraldehyde 3-phosphate
Step 2 of 5: phosphoglycerate kinase (EC 2.7.2.3). Genes: pgk (EDC23_0564, A0A4R8IT19)
  (2R)-3-phosphoglycerate + ATP = (2R)-3-phospho-glyceroyl phosphate + ADP [RHEA:14801]
Step 3 of 5: phosphoglycerate mutase (2,3-diphosphoglycerate-dependent) (EC 5.4.2.11); phosphoglycerate mutase (2,3-diphosphoglycerate-independent) (EC 5.4.2.12). Genes: gpmI (EDC23_0182, A0A4R8IS00)
  (2R)-2-phosphoglycerate = (2R)-3-phosphoglycerate [RHEA:15901]
Step 4 of 5: phosphopyruvate hydratase (EC 4.2.1.11). Genes: eno (EDC23_2307, A0A4V3H3P7)
  (2R)-2-phosphoglycerate = phosphoenolpyruvate + H2O [RHEA:10164]
Step 5 of 5: pyruvate kinase (EC 2.7.1.40). Genes: EDC23_0565 (A0A4R8J2V3)
  pyruvate + ATP = phosphoenolpyruvate + ADP + H(+) [RHEA:18157]
